EMBL GEMs Geopsychrobacter electrodiphilus DSM 16401: Tyrosine, Tryptophan, and Phenylalanine Metabolism
Organism: Geopsychrobacter electrodiphilus DSM 16401
21 reactions and 27 genes.
The model file names no subsystems; reactions are grouped by the subsystem or pathway that their identifiers have in BiGG, VMH, KEGG or MetaCyc, so a group may be only a fragment of its pathway.

1. 3-deoxy-D-arabino-heptulosonate 7-phosphate synthetase (DDPA), EC 2.5.1.54
   D-Erythrose 4-phosphate + H2O + Phosphoenolpyruvate → 2-Dehydro-3-deoxy-D-arabino-heptonate 7-phosphate + Phosphate  (cytosol)
   Genes: WP_020676023.1 or WP_020677175.1 or WP_020677411.1

2. 3-dehydroquinate synthase (DHQS), EC 4.2.3.4
   2-Dehydro-3-deoxy-D-arabino-heptonate 7-phosphate → 3-Dehydroquinate + Phosphate  (cytosol)
   Genes: WP_020676414.1

3. 3-dehydroquinate dehydratase, irreversible (DHQTi), EC 4.2.1.10
   3-Dehydroquinate → 3-Dehydroshikimate + H2O  (cytosol)
   Genes: WP_020676411.1

4. Shikimate dehydrogenase (SHK3Dr), EC 1.1.1.282
   3-Dehydroshikimate + H+ + Nicotinamide adenine dinucleotide phosphate - reduced ⇌ Nicotinamide adenine dinucleotide phosphate + Shikimate  (cytosol)
   Genes: WP_020676445.1

5. Shikimate kinase (SHKK), EC 2.7.1.71
   ATP + Shikimate → ADP + H+ + Shikimate 5-phosphate  (cytosol)
   Genes: WP_020677154.1 or WP_083928796.1

6. 3-phosphoshikimate 1-carboxyvinyltransferase (PSCVT), EC 2.5.1.19
   Phosphoenolpyruvate + Shikimate 5-phosphate ⇌ 5-O-(1-Carboxyvinyl)-3-phosphoshikimate + Phosphate  (cytosol)
   Genes: WP_026362239.1

7. Chorismate synthase (CHORS), EC 4.2.3.5
   5-O-(1-Carboxyvinyl)-3-phosphoshikimate → Chorismate + Phosphate  (cytosol)
   Genes: WP_020678178.1

8. Anthranilate synthase (ANS), EC 4.1.3.27
   Chorismate + L-Glutamine → Anthranilate + L-Glutamate + H+ + Pyruvate  (cytosol)
   Genes: WP_020676962.1 and WP_020676963.1

9. Anthranilate phosphoribosyltransferase (ANPRT), EC 2.4.2.18
   Anthranilate + 5-Phospho-alpha-D-ribose 1-diphosphate → Diphosphate + N-(5-Phospho-D-ribosyl)anthranilate  (cytosol)
   Genes: WP_020676961.1

10. Phosphoribosylanthranilate isomerase (irreversible) (PRAIi), EC 5.3.1.24
   N-(5-Phospho-D-ribosyl)anthranilate → 1-(2-Carboxyphenylamino)-1-deoxy-D-ribulose 5-phosphate  (cytosol)
   Genes: WP_020676958.1

11. Indole-3-glycerol-phosphate synthase (IGPS), EC 4.1.1.48
   1-(2-Carboxyphenylamino)-1-deoxy-D-ribulose 5-phosphate + H+ → C'-(3-Indolyl)-glycerol 3-phosphate + CO2 + H2O  (cytosol)
   Genes: WP_020676960.1

12. Tryptophan synthase (indoleglycerol phosphate) (TRPS1), EC 4.2.1.20
   C'-(3-Indolyl)-glycerol 3-phosphate + L-Serine → Glyceraldehyde 3-phosphate + H2O + L-Tryptophan  (cytosol)
   Genes: (WP_020676954.1 and WP_020676957.1) or (WP_020676954.1 and WP_020676959.1)

13. Phenylalanine transaminase (PHETA1), EC 2.6.1.9
   2-Oxoglutarate + L-Phenylalanine ⇌ L-Glutamate + Phenylpyruvate  (cytosol)
   Genes: WP_020674746.1 or WP_020675511.1 or WP_020675630.1 or WP_020676970.1

14. Tyrosine transaminase (TYRTA), EC 2.6.1.1, 2.6.1.5, 2.6.1.57
   2-Oxoglutarate + L-Tyrosine ⇌ 3-(4-Hydroxyphenyl)pyruvate + L-Glutamate  (cytosol)
   Genes: WP_020674746.1 or WP_020675630.1 or WP_020676970.1

15. Indolepyruvate ferredoxin oxidoreductase (hydroxyphenylpyvurate) (IOR3b)
   3-(4-Hydroxyphenyl)pyruvate + Coenzyme A + Ferredoxin (oxidized form 4:2) ⇌ CO2 + H+ + 4 Hydroxyphenylacetyl CoA C29H42N7O18P3S + Ferredoxin (reduced form 4:2)  (cytosol)
   Genes: WP_020678327.1 and WP_020678328.1

16. Indolepyruvate ferredoxin oxidoreductase (phenylpyvurate) (IOR2b)
   Coenzyme A + Phenylpyruvate + Ferredoxin (oxidized form 4:2) ⇌ CO2 + H+ + Phenylacetyl-CoA + Ferredoxin (reduced form 4:2)  (cytosol)
   Genes: WP_020678327.1 and WP_020678328.1

17. Indolepyruvate ferredoxin oxidoreductase (IORb)
   Coenzyme A + Indolepyruvate + Ferredoxin (oxidized form 4:2) ⇌ CO2 + H+ + Ferredoxin (reduced form 4:2) + S-2-(indol-3-yl)acetyl-CoA  (cytosol)
   Genes: WP_020678327.1 and WP_020678328.1

18. Chorismate mutase (CHORM), EC 5.4.99.5
   Chorismate → Prephenate  (cytosol)
   Genes: WP_020675631.1 or WP_020676279.1

19. Prephenate dehydrogenase (PPND), EC 1.3.1.12
   Nicotinamide adenine dinucleotide + Prephenate → 3-(4-Hydroxyphenyl)pyruvate + CO2 + Nicotinamide adenine dinucleotide - reduced  (cytosol)
   Genes: WP_020675632.1

20. Prephenate dehydratase (PPNDH), EC 4.2.1.91
   H+ + Prephenate → CO2 + H2O + Phenylpyruvate  (cytosol)
   Genes: WP_020675631.1 or WP_020676279.1

21. Tryptophan synthase (indole) (TRPS2), EC 4.2.1.20
   Indole + L-Serine → H2O + L-Tryptophan  (cytosol)
   Genes: WP_020676957.1